Organism: Mus musculus (translated from human by orthology)
Evidence: text mining, prediction, high-throughput screens or automatic expansion of pathway diagrams; not curated as such by hand

Text-mined or predicted regulation:
- Cdk1 (Cyclin-dependent kinase 1) acts on [this gene product] [NetworKIN; PMID 17570479]
- Gsk3b (Glycogen synthase kinase-3 beta) acts on [this gene product] [NetworKIN; PMID 17570479]
- Rps6ka3 (Ribosomal protein S6 kinase alpha-3) acts on [this gene product] [NetworKIN; PMID 17570479]
- Transcription factors without a cited paper, each regulates transcription of [this gene product]: Arid3a, Arnt, Atf1, Atf2, Atf3, Atf7, Batf, Cdx2, Cebpb, Cebpd, Clock, Creb1, Crem, E2f5, Ebf1, Elf3, Eomes, Fosl1, Fosl2, Foxa2, Foxk2, Foxo1, Gata1, Gata6, Gm28047, Hif1a, Hmbox1, Ikzf1, Irf1, Jun, Junb, Jund, Klf3, Klf4, Klf6, Mbd1, Mef2a, Mef2c, Mybl2, Nanog, Nfe2, Nfya, Nr2f2, Nr2f6, Nr3c1, Onecut1, Pax8, Pbx2, Pgr, Pknox1, Pou5f1, Prox1, Rela, Runx3, Smad1, Smad3, Sox13, Sox6, Sp1, Stat5a, Tcf7, Tcf7l2, Tead4, Tfap4, Tp63, Tp73, Usf1, Yy1, Zc3h8, Zeb2, Zfp644, Zkscan1, Znf143, Znf24 [ReMap, DoRothEA confidence D]; Cebpa, Ctcf, Fos, Foxa1, Gata2, Hnf4a, Sox2, Tal1 [PAZAR, ReMap, DoRothEA confidence B]; E2f1, Egr1, Esr1, Prdm14, Spi1, Stat1, Tfap2c, Tp53 [PAZAR, DoRothEA confidence D]; Epas1, Meis2, Nfe2l1, Nfic [ARACNe-GTEx, ReMap, DoRothEA confidence C]; Etv4, Klf1, Zfp384 [HOCOMOCO, ReMap, DoRothEA confidence C]; Hnf4g [HOCOMOCO, JASPAR, ReMap, DoRothEA confidence C]; Irf4, Nfe2l2, Pdx1, Sox10 [JASPAR, ReMap, DoRothEA confidence C]; Mitf [ARACNe-GTEx, PAZAR, ReMap, DoRothEA confidence B]; Srf [ARACNe-GTEx, JASPAR, ReMap, DoRothEA confidence B]

Target: Sorbs1
Identifier: A0A5F8MPJ2